# Lipid metabolism > lipid degradation > glycerol metabolism > FAD-dependent glycerol-3-phosphate dehydrogenase

Organism: Elaeis guineensis
Source: MapMan bin assignment (PLAZA 5.0)

Genes assigned to this bin (1):
- p5.00_sc00115_p0021

Identifier: 5.7.4.4
Parent bin: Lipid metabolism > lipid degradation > glycerol metabolism
